Organism: Pseudoalteromonas rubra. Proteins placed by automatic annotation (unreviewed entries).

Other members. Genes: efp (TW77_10040, A0A0F4QNX4)

Pathway: polypeptide chain elongation (protein biosynthesis) in Pseudoalteromonas rubra.
